# Galactose metabolism - Thermoleptolyngbya sichuanensis
KEGG pathway theu00052
Organism: Thermoleptolyngbya sichuanensis (Prokaryotes > Bacteria > Cyanobacteriota > Thermoleptolyngbya)
Projected from a reference pathway through KEGG orthologs, so not all of it need apply to this organism.
Class: Metabolism > Carbohydrate metabolism

[Reactions]
* UDP-alpha-D-galactose <=> UDP-glucose. UDP-glucose <=> UDP-alpha-D-galactose (R00291, EC 5.1.3.2). Catalysed by UDP-glucose 4-epimerase: galE (HPC62_14395).
* D-Tagatose 1,6-bisphosphate <=> Glycerone phosphate + D-Glyceraldehyde 3-phosphate (R01069, EC 4.1.2.40). Catalysed by tagatose 1,6-diphosphate aldolase GatY/KbaY: HPC62_12725.
* alpha-D-Glucose <=> alpha-D-Glucose 6-phosphate. ATP + alpha-D-Glucose <=> ADP + alpha-D-Glucose 6-phosphate (R01786, EC 2.7.1.2). Catalysed by glucokinase: HPC62_13235; glucokinase: HPC62_18630.
* Sucrose => D-Glucose + D-Fructose. Sucrose + H2O <=> D-Fructose + D-Glucose (R00801, EC 3.2.1.26). Catalysed by beta-fructofuranosidase: HPC62_10065.
* Raffinose => Melibiose. Raffinose + H2O <=> Melibiose + D-Fructose (R02410, EC 3.2.1.26). Catalysed by beta-fructofuranosidase: HPC62_10065.
* Stachyose => D-Gal alpha 1->6D-Gal alpha 1->6D-Glucose. Stachyose + H2O <=> D-Gal alpha 1->6D-Gal alpha 1->6D-Glucose + D-Fructose (R03635, EC 3.2.1.26). Catalysed by beta-fructofuranosidase: HPC62_10065.
* D-Glucose 1-phosphate <=> UDP-glucose. UTP + D-Glucose 1-phosphate <=> Diphosphate + UDP-glucose (R00289, EC 2.7.7.9). Catalysed by UTP---glucose-1-phosphate uridylyltransferase: HPC62_03615.
* D-Glucose 1-phosphate <=> alpha-D-Glucose 6-phosphate (R00959, EC 5.4.2.2). Catalysed by phosphoglucomutase: HPC62_15660.
